Organism: Roseivirga pacifica. Proteins placed by automatic annotation (unreviewed entries).

Sub-pathway: 7,8-dihydroneopterin triphosphate from GTP
Step 1 of 1: GTP cyclohydrolase I (EC 3.5.4.16). Genes: folE (SAMN05216290_2868, A0A1I0QY15), folE (SAMN05216290_3140, A0A1I0R6P0)
  GTP + H2O = 7,8-dihydroneopterin 3'-triphosphate + formate + H(+) [RHEA:17473]

Pathway: 7,8-dihydroneopterin triphosphate biosynthesis (cofactor biosynthesis) in Roseivirga pacifica.
